Gluconeogenesis in Chitinasiproducens palmae

Class: Carbohydrate biosynthesis. Proteins placed by automatic annotation (unreviewed entries).

Member: phosphoenolpyruvate carboxykinase (GTP) (EC 4.1.1.32). Genes: pckG (SAMN05216551_10152, A0A1H2PIF8)
  oxaloacetate + GTP = phosphoenolpyruvate + GDP + CO2 [RHEA:10388]
Member: pyruvate, water dikinase (EC 2.7.9.2). Genes: SAMN05216551_10320 (A0A1H2PLT7)
  pyruvate + ATP + H2O = phosphoenolpyruvate + AMP + phosphate + 2 H(+) [RHEA:11364]
Member: glucose-6-phosphate isomerase (EC 5.3.1.9). Genes: pgi (SAMN05216551_11771, A0A1H2PVX1)
  alpha-D-glucose 6-phosphate = beta-D-fructose 6-phosphate [RHEA:11816]
Member: triose-phosphate isomerase (EC 5.3.1.1). Genes: tpiA (SAMN05216551_11052, A0A1H2PSP5)
  D-glyceraldehyde 3-phosphate = dihydroxyacetone phosphate [RHEA:18585]
